Organism: Caldivirga maquilingensis IC-167. Proteins placed by automatic annotation (unreviewed entries).

Sub-pathway: L-isoleucine from 2-oxobutanoate
Step 1 of 4: acetolactate synthase (EC 2.2.1.6). Genes: Cmaq_1170 (A8MDZ1)
  2 pyruvate + H(+) = (2S)-2-acetolactate + CO2 [RHEA:25249]
Step 3 of 4: dihydroxy-acid dehydratase (EC 4.2.1.9). Genes: ilvD (Cmaq_1758, A8MAK4)
  (2R)-2,3-dihydroxy-3-methylbutanoate = 3-methyl-2-oxobutanoate + H2O [RHEA:24809]
  (2R,3R)-2,3-dihydroxy-3-methylpentanoate = (S)-3-methyl-2-oxopentanoate + H2O [RHEA:27694]

Not placed at a step:
Other members. Genes: Cmaq_0702 (A8MCN2)

Pathway: L-isoleucine biosynthesis (amino-acid biosynthesis) in Caldivirga maquilingensis IC-167.
